EMBL GEMs Actinocatenispora sera NRRL B 24477: Nitrogen metabolism
Organism: Actinocatenispora sera NRRL B 24477
8 reactions and 7 genes.
The model file names no subsystems; reactions are grouped by the subsystem or pathway that their identifiers have in BiGG, VMH, KEGG or MetaCyc, so a group may be only a fragment of its pathway.

1. Allantoinase, EC 3.5.2.5
   Allantoin + H2O => Allantoate + H+  (cytosol)
   Genes: WP_035297517.1 or WP_084130897.1

2. Carbamate kinase, EC 2.7.2.2
   ATP + CO2 + Ammonium <=> ADP + Carbamoyl phosphate + 2 H+  (cytosol)
   Genes: WP_051803033.1

3. Carboxylic acid dissociation
   CO2 + H2O <=> Carbonic acid  (cytosol)
   Genes: WP_030448324.1

4. Nitric oxide dioxygenase, EC 1.14.12.17
   NADH + 2 Nitric oxide + 2 O2 => H+ + NAD+ + 2 Nitrate  (cytosol)
   Genes: WP_030445681.1

5. Nitric oxide dioxygenase, EC 1.14.12.17
   NADPH + 2 Nitric oxide + 2 O2 => H+ + NADP+ + 2 Nitrate  (cytosol)
   Genes: WP_030445681.1

6. Nitrite Reductase (Ubiquinole-8, periplasm)
   3 Ubiquinol-8 [cytosol] + 2 H+ [periplasm] + Nitrite [periplasm] => 3 Ubiquinone-8 [cytosol] + 2 H2O [periplasm] + Ammonium [periplasm]

7. Nitrite reductase (NADH)
   4 H+ + 3 NADH + Nitrite => H2O + 3 NAD+ + Ammonium hydroxide  (cytosol)
   Genes: WP_030444019.1 and WP_084132353.1

8. Ureidoglycolate hydrolase, EC 3.5.3.19
   2 H+ + H2O + (-)-Ureidoglycolate => CO2 + Glyoxylate + 2 Ammonium  (cytosol)

Genes: WP_035297517.1, WP_084130897.1, WP_051803033.1, WP_030448324.1, WP_030445681.1, WP_030444019.1, WP_084132353.1